Organism: Thermus arciformis. Proteins placed by automatic annotation (unreviewed entries).

Sub-pathway: 5-aminolevulinate from L-glutamyl-tRNA(Glu)
Step 1 of 2: glutamyl-tRNA reductase (EC 1.2.1.70). Genes: hemA (SAMN04488243_10179, A0A1G7CLN4)
  (S)-4-amino-5-oxopentanoate + tRNA(Glu) + NADP(+) = L-glutamyl-tRNA(Glu) + NADPH + H(+) [RHEA:12344]
Step 2 of 2: glutamate-1-semialdehyde 2,1-aminomutase (EC 5.4.3.8). Genes: hemL (SAMN04488243_14114, A0A1G7K5I3)
  (S)-4-amino-5-oxopentanoate = 5-aminolevulinate [RHEA:14265]

Sub-pathway: coproporphyrinogen-III from 5-aminolevulinate
Step 1 of 4: porphobilinogen synthase (EC 4.2.1.24). Genes: SAMN04488243_101117 (A0A1G7CQ76)
  2 5-aminolevulinate = porphobilinogen + 2 H2O + H(+) [RHEA:24064]
Step 3 of 4: uroporphyrinogen-III synthase (EC 4.2.1.75). Genes: SAMN04488243_10178 (A0A1G7CLC8)
  hydroxymethylbilane = uroporphyrinogen III + H2O [RHEA:18965]
Step 4 of 4: uroporphyrinogen decarboxylase (EC 4.1.1.37). Genes: hemE (SAMN04488243_10344, A0A1G7DMD4)
  uroporphyrinogen III + 4 H(+) = coproporphyrinogen III + 4 CO2 [RHEA:19865]

Pathway: protoporphyrin-IX biosynthesis (porphyrin-containing compound metabolism) in Thermus arciformis.
